Lipoprotein biosynthesis (N-acyl transfer) in Candidatus Avelusimicrobium gallicola

Class: Protein modification. Proteins placed by automatic annotation (unreviewed entries).

Member: apolipoprotein N-acyltransferase (EC 2.3.1.269). Genes: lnt (B5F75_02070, A0A1Y4DEJ5)
  N-terminal S-1,2-diacyl-sn-glyceryl-L-cysteinyl-[lipoprotein] + a glycerophospholipid = N-acyl-S-1,2-diacyl-sn-glyceryl-L-cysteinyl-[lipoprotein] + a 2-acyl-sn-glycero-3-phospholipid + H(+) [RHEA:48228]
